Beta-ketoadipate pathway in Lipingzhangella halophila

Class: Aromatic compound metabolism. Proteins placed by automatic annotation (unreviewed entries).

Sub-pathway: 5-oxo-4,5-dihydro-2-furylacetate from catechol
Step 3 of 3: muconolactone Delta-isomerase (EC 5.3.3.4). Genes: F4561_002049 (A0A7W7W2X2), F4561_006156 (A0A7W7W5H9)
  (S)-muconolactone = (4,5-dihydro-5-oxofuran-2-yl)-acetate [RHEA:12348]
